Tetrahydrofolate biosynthesis in Streptomyces coelicoflavus

Class: Cofactor biosynthesis. Proteins placed by automatic annotation (unreviewed entries).

Sub-pathway: 2-amino-4-hydroxy-6-hydroxymethyl-7,8-dihydropteridine diphosphate from 7,8-dihydroneopterin triphosphate
Step 3 of 4: dihydroneopterin aldolase (EC 4.1.2.25). Genes: folB (G3I46_13670, A0A6N9UJ04)
  7,8-dihydroneopterin = 6-hydroxymethyl-7,8-dihydropterin + glycolaldehyde [RHEA:10540]
Step 4 of 4: 2-amino-4-hydroxy-6-hydroxymethyldihydropteridine diphosphokinase (EC 2.7.6.3). Genes: folK (G3I46_13675, A0A6N9UIY4)
  6-hydroxymethyl-7,8-dihydropterin + ATP = (7,8-dihydropterin-6-yl)methyl diphosphate + AMP + H(+) [RHEA:11412]

Sub-pathway: 7,8-dihydrofolate from 2-amino-4-hydroxy-6-hydroxymethyl-7,8-dihydropteridine diphosphate and 4-aminobenzoate
Step 1 of 2: dihydropteroate synthase (EC 2.5.1.15). Genes: folP (G3I46_09895, A0A6N9UGE6)
  (7,8-dihydropterin-6-yl)methyl diphosphate + 4-aminobenzoate = 7,8-dihydropteroate + diphosphate [RHEA:19949]

Not placed at a step:
Other members. Genes: folP (G3I46_21980, A0A6N9UN65)
